Cell division > cell cycle organisation > chromosome segregation > centromere assembly and maintenance > CENH3-recruitment factor (KNL2/Mis18)
Marchantia polymorpha, MapMan bin assignment (MapMan store resource 538)

Identifier: 13.2.3.2.4
Parent bin: Cell division > cell cycle organisation > chromosome segregation > centromere assembly and maintenance

Genes assigned to this bin (2):
- mapoly0034s0011
- mapoly0097s0029
